One subsystem of KBase model GCF_000967425.1, a genome-scale metabolic model of Pseudorhizobium banfieldiae: 15 reactions and 14 genes.
The model file names no subsystems; reactions are grouped by the subsystem or pathway that their identifiers have in BiGG, VMH, KEGG or MetaCyc, so a group may be only a fragment of its pathway.

reaction | equation | compartment | EC | gene rule | PMID
acetyl-CoA:L-serine O-acetyltransferase | Acetyl-CoA + L-Serine => CoA + O-Acetyl-L-serine | cytosol | 2.3.1.30 | NT26_RS15920 and NT26_RS09810 | -
O3-acetyl-L-serine:hydrogen-sulfide 2-amino-2-carboxyethyltransferase | H2S + O-Acetyl-L-serine => Acetate + L-Cysteine | cytosol | 2.5.1.47, 2.5.1.65 | NT26_RS20355 or NT26_RS07440 | -
L-Cysteine hydrogen-sulfide-lyase (deaminating; pyruvate-forming) | H2O + L-Cysteine => NH3 + Pyruvate + H+ + H2S | cytosol | 4.1.99.1, 4.4.1.1, 4.4.1.28 | NT26_RS09830 | -
O4-succinyl-L-homoserine:hydrogen sulfide S-(3-amino-3-carboxypropyl)transferase | H2S + O-Succinyl-L-homoserine => Succinate + Homocysteine | cytosol | 2.5.1.-, 2.5.1.48 | NT26_RS00420 and NT26_RS05995 | -
5-Methyltetrahydrofolate:L-homocysteine S-methyltransferase | Homocysteine + 5-Methyltetrahydrofolate <=> L-Methionine + Tetrahydrofolate | cytosol | 2.1.1.13 | NT26_RS10540 | -
ATP:L-methionine S-adenosyltransferase | H2O + ATP + L-Methionine => Phosphate + PPi + S-Adenosyl-L-methionine + H+ | cytosol | 2.5.1.6 | NT26_RS00165 | -
S-adenosyl-L-methionine carboxy-lyase [(5-deoxy-5-adenosyl)(3-aminopropyl)methylsulfonium-forming] | S-Adenosyl-L-methionine + H+ => CO2 + S-Adenosylmethioninamine | cytosol | 4.1.1.50 | - | -
S-Adenosylmethioninamine:putrescine 3-aminopropyltransferase | Putrescine + S-Adenosylmethioninamine => H+ + 5-Methylthioadenosine + Spermidine | cytosol | 2.5.1.16 | NT26_RS13320 | -
Methylthioadenosine methylthioribohydrolase | H2O + 5-Methylthioadenosine <=> Adenine + 5-Methylthio-D-ribose | cytosol | 3.2.2.16, 3.2.2.9 | NT26_RS20225 | -
S-Adenosyl-L-homocysteine homocysteinylribohydrolase | H2O + S-Adenosyl-homocysteine <=> Adenine + S-Ribosylhomocysteine | cytosol | 3.2.2.9 | NT26_RS20225 | -
L-methionine:oxidized-thioredoxin S-oxidoreductase | H2O + L-Methionine + trdox <=> L-Methionine S-oxide + trdrd | cytosol | 1.8.4.13, 1.8.4.14 | NT26_RS19775 | -
O-acetyl-L-homoserine acetate-lyase (L-homocysteine forming) | H2S2O3 + O-Acetyl-L-homoserine + trdrd => Acetate + H+ + Sulfite + Homocysteine + trdox | cytosol | - | NT26_RS00420 and NT26_RS05995 | -
S-Adenosyl-L-homocysteine hydrolase | H2O + S-Adenosyl-homocysteine <=> Homocysteine + Adenosine | cytosol | 3.3.1.1 | NT26_RS18395 | -
O-acetyl-L-homoserine:hydrogen sulfide S-(3-amino-3-carboxypropyl)transferase | H2S + O-Acetyl-L-homoserine => Acetate + Homocysteine | cytosol | 2.5.1.49, 4.2.99.10 | NT26_RS00420 and NT26_RS05995 | -
Succinyl-CoA:L-homoserine O-succinyltransferase | Succinyl-CoA + L-Homoserine => CoA + O-Succinyl-L-homoserine | cytosol | 2.3.1.46 | NT26_RS17085 | -

Subsystem: Cysteine and methionine metabolism